EMBL GEMs Mycobacterium saskatchewanense DSM 44616: Butanoate metabolism
Organism: Mycobacterium saskatchewanense DSM 44616
3 reactions and 5 genes.
The model file names no subsystems; reactions are grouped by the subsystem or pathway that their identifiers have in BiGG, VMH, KEGG or MetaCyc, so a group may be only a fragment of its pathway.

1. R R  butanediol dehydrogenase (BTDD_RR), EC 1.1.1.4
   NAD+ + R R 2 3 Butanediol <=> H+ + NADH + R Acetoin  (cytosol)
   Genes: WP_085257574.1

2. Acetoin dehydrogenase (ACTDa)
   NADP+ + R Acetoin => H+ + NADPH + Diacetyl  (cytosol)
   Genes: G6N56_RS11720

3. HCO3 equilibration reaction (HCO3E), EC 4.2.1.1
   CO2 + H2O <=> H+ + Bicarbonate  (cytosol)
   Genes: G6N56_RS14590 or G6N56_RS09920 or G6N56_RS21290 (can also be spontaneous)